Prosthecochloris sp. CIB 2401
=============================

Carbohydrate-active enzymes of this genome, by CAZy family (locus or protein name [GenBank protein]).
Taxonomy ID: 1868325
Lineage: cellular organisms; Bacteria; Pseudomonadati; FCB group; Bacteroidota/Chlorobiota group; Chlorobiota; Chlorobiia; Chlorobiales; Chlorobiaceae; Prosthecochloris; unclassified Prosthecochloris
Glycoside Hydrolases (GH) in 12 proteins; GlycosylTransferases (GT) in 52 proteins; Polysaccharide Lyases (PL) in 1 proteins; Carbohydrate Esterases (CE) in 2 proteins; Carbohydrate-Binding Modules (CBM) in 1 proteins

GH3 (2): Ptc2401_00131 (Nag3) [ANT63941.1]; Ptc2401_02188 [ANT65917.1]
GH13 (5): Ptc2401_00162 (Glge2) [ANT63971.1]; Ptc2401_00163 (TreS) [ANT63972.1]; Ptc2401_01305 (GlgE) [ANT65075.1]; Ptc2401_00489 [ANT64288.1]; Ptc2401_01876 [ANT65609.1]
GH23+CBM50+CBM50+CBM50+CBM50+CBM50 (1): Ptc2401_01302 (MltD) [ANT65072.1]
GH65 (2): Ptc2401_01014 (KojP) [ANT64792.1]; Ptc2401_00739 [ANT64530.1]
GH171 (2): Ptc2401_00208 [ANT64016.1]; Ptc2401_01317 [ANT65087.1]
GT1 (1): Ptc2401_00491 [ANT64290.1]
GT2 (16): Ptc2401_01141 (IcaA) [ANT64914.1]; Ptc2401_02054 (CrtQ) [ANT65784.1]; Ptc2401_00822 (Epse_2) [ANT64609.1]; Ptc2401_01132 (Wbbl_2) [ANT64905.1]; Ptc2401_01650 (Wbbl_3) [ANT65390.1]; Ptc2401_01139 [ANT64912.1]; Ptc2401_01842 (Arnc_3) [ANT65576.1]; Ptc2401_02126 (Wbbl_4) [ANT65855.1]; Ptc2401_01833 (Arnc_2) [ANT65567.1]; Ptc2401_00358 (Epse_1) [ANT64159.1]; Ptc2401_00332 (Wbbl_1) [ANT64133.1]; Ptc2401_00762 (EpsJ) [ANT64550.1]; Ptc2401_01038 (PglI) [ANT64816.1]; Ptc2401_00961 [ANT64744.1]; Ptc2401_00325 [ANT64126.1]; Ptc2401_00253 (Arnc_1) [ANT64060.1]
GT2+GT4 (1): Ptc2401_00841 [ANT64628.1]
GT4 (15): Ptc2401_00365 (Pglj_1) [ANT64166.1]; Ptc2401_01647 (Pimb_4) [ANT65387.1]; Ptc2401_01145 (Msha_2) [ANT64918.1]; Ptc2401_01015 (Msha_1) [ANT64793.1]; Ptc2401_02127 (Msha_3) [ANT65856.1]; Ptc2401_00371 (Pglj_2) [ANT64172.1]; Ptc2401_01387 (Tuah_3) [ANT65153.1]; Ptc2401_01990 (MgtA) [ANT65720.1]; Ptc2401_00349 (Pimb_1) [ANT64150.1]; Ptc2401_00345 (Pglh_1) [ANT64146.1]; Ptc2401_00364 (KanE) [ANT64165.1]; Ptc2401_00311 (PimA) [ANT64112.1]; Ptc2401_01146 (Pglh_2) [ANT64919.1]; Ptc2401_01140 (Pimb_3) [ANT64913.1]; Ptc2401_00359 (Pimb_2) [ANT64160.1]
GT4+GT2 (1): Ptc2401_00328 (Tuah_1) [ANT64129.1]
GT5 (1): Ptc2401_02076 (GlgA) [ANT65806.1]
GT9 (2): Ptc2401_00119 (RfaF) [ANT63929.1]; Ptc2401_00363 (RfaQ) [ANT64164.1]
GT19 (1): Ptc2401_00432 (LpxB) [ANT64231.1]
GT25 (1): Ptc2401_01144 [ANT64917.1]
GT26 (1): Ptc2401_01150 (TagA) [ANT64923.1]
GT28 (1): Ptc2401_02277 (MurG) [ANT66001.1]
GT30 (1): Ptc2401_01610 (WaaA) [ANT65354.1]
GT35 (1): Ptc2401_00575 [ANT64374.1]
GT51 (1): Ptc2401_00285 (MrcA) [ANT64088.1]
GT119 (2): Ptc2401_01890 (MrdB) [ANT65621.1]; Ptc2401_02278 (FtsW) [ANT66002.1]
GTnc (4): Ptc2401_00347 [ANT64148.1]; Ptc2401_00331 (Tuah_2) [ANT64132.1]; Ptc2401_00346 [ANT64147.1]; Ptc2401_00354 [ANT64155.1]
PL12 (1): Ptc2401_01388 [ANT65154.1]
CE11 (1): Ptc2401_00520 (LpxC) [ANT64319.1]
CE14 (1): Ptc2401_00671 [ANT64466.1]